Purine nucleoside salvage in Spinactinospora alkalitolerans

Class: Purine metabolism. Proteins placed by automatic annotation (unreviewed entries).

Member: purine-nucleoside phosphorylase (EC 2.4.2.1). Genes: HDA32_001332 (A0A852TTN3), HDA32_004859 (A0A852U0G9)
  a purine 2'-deoxy-D-ribonucleoside + phosphate = a purine nucleobase + 2-deoxy-alpha-D-ribose 1-phosphate [RHEA:36431]
